Target: Ighv14-4
Organism: Mus musculus (translated from human by orthology)
Evidence: text mining, prediction, high-throughput screens or automatic expansion of pathway diagrams; not curated as such by hand
Identifier: A0A0A6YVR1

Text-mined or predicted regulation:
- Runx1 regulates transcription of Ighv14-4 [PAZAR, DoRothEA confidence D; PMID 20019798]
- Transcription factors without a cited paper, each regulates transcription of Ighv14-4: Ctcf, Egr1, Ets1, Foxa1, Tal1, Tfap2c [PAZAR, DoRothEA confidence D]